Organism: Vanilla planifolia
Source: MapMan bin assignment (PLAZA 5.0)

Mitochondrial dicarboxylate transporter (1):
HPP92_024047

ATP-dependent lyase heterodimer (3):
HPP92_010876, HPP92_013516, HPP92_005421

Cytosolic NAD-dependent malate dehydrogenase (1):
HPP92_007446

Cytosolic NADP-dependent malic enzyme (5):
HPP92_007691, HPP92_007803, HPP92_007774, HPP92_024069, HPP92_006370

MPC pyruvate carrier complex (2):
HPP92_015510, HPP92_024565

MapMan bin: Lipid metabolism > fatty acid biosynthesis > citrate shuttle
Identifier: 5.1.1
Parent bin: Lipid metabolism > fatty acid biosynthesis
Child terms with annotated genes: Lipid metabolism > fatty acid biosynthesis > citrate shuttle > mitochondrial dicarboxylate transporter (1); Lipid metabolism > fatty acid biosynthesis > citrate shuttle > ATP-dependent citrate lyase heterodimer (3); Lipid metabolism > fatty acid biosynthesis > citrate shuttle > cytosolic NAD-dependent malate dehydrogenase (1); Lipid metabolism > fatty acid biosynthesis > citrate shuttle > cytosolic NADP-dependent malic enzyme (5); Lipid metabolism > fatty acid biosynthesis > citrate shuttle > MPC pyruvate carrier complex (2)
